Minicystis-rosea (paromita98/RECONSTRUCTION-OF-GENOME-SCALE-METABOLIC-MODEL): PWY1
Organism: Minicystis rosea
4 reactions and 2 genes.

1. Ferrocytochrome-c:oxygen oxidoreductase, EC 1.9.3.1
   4 H+ + O2 + 4 Cytochrome c2+ → 2 H2O + 4 Cytochrome c3+  (cytosol)
   Genes: NZ_CP016211_1_1353825_1352341 or NZ_CP016211_1_5799808_5798279

2. Ferrocytochrome c2:oxygen oxidoreductase, EC 1.9.3.1
   8 H+ [cytosol] + O2 [cytosol] + 4 Ferrocytochrome c2 [cytosol] → 2 H2O [cytosol] + 4 H+ [extracellular space] + 4 Ferricytochrome c2 [cytosol]
   Genes: NZ_CP016211_1_5799808_5798279
   KEGG R00082; MetaNetX MNXR106381

3. cytochrome-c oxidase (H+/e- = 2), EC 1.9.3.1
   6 H+ [cytosol] + 0.5 O2 [cytosol] + 2 Cytochrome c2+ [cytosol] → H2O [cytosol] + 2 Cytochrome c3+ [cytosol] + 4 H+ [extracellular space]
   Genes: NZ_CP016211_1_5799808_5798279

4. cytochrome-c oxidase (2 protons translocated), EC 1.9.3.1
   4 H+ [cytosol] + 0.5 O2 [cytosol] + 2 Cytochrome c2+ [cytosol] → H2O [cytosol] + 2 Cytochrome c3+ [cytosol] + 2 H+ [extracellular space]
   Genes: NZ_CP016211_1_5799808_5798279

Genes: NZ_CP016211_1_1353825_1352341, NZ_CP016211_1_5799808_5798279